A KEGG organism pathway
Organism: Nitrogeniibacter mangrovi (Prokaryotes > Bacteria > Betaproteobacteria > Nitrogeniibacter)
Derived from the reference map by orthology, which does not show that the pathway is active here.

Genes
* mfd (G3580_10190): transcription-repair coupling factor [K03723; EC 5.6.2.4]
* uvrA (G3580_00870): excinuclease ABC subunit UvrA [K03701]
* uvrA (G3580_16240): excinuclease ABC subunit UvrA [K03701]
* uvrB (G3580_08880): excinuclease ABC subunit UvrB [K03702]
* G3580_15680: UvrD-helicase domain-containing protein [K03657; EC 5.6.2.4]
* polA (G3580_02785): DNA polymerase I [K02335; EC 2.7.7.7]
* ligA (G3580_10515): NAD-dependent DNA ligase LigA [K01972; EC 6.5.1.2]

This pathway is Nucleotide excision repair - Nitrogeniibacter mangrovi.
KEGG pathway azq03420
Class: Genetic Information Processing > Replication and repair
